Pathway: Selenocompound metabolism - Diuraphis noxia (Russian wheat aphid)
KEGG pathway dnx00450
Organism: Diuraphis noxia (Russian wheat aphid) (Eukaryotes > Animals > Insects > other Insecta)
Derived from the reference map by orthology, which does not show that the pathway is active here.
Class: Metabolism > Metabolism of other amino acids

[Reactions]
Hydrogen selenide => Selenophosphoric acid. ATP + Hydrogen selenide + H2O <=> AMP + Selenophosphoric acid + Orthophosphate (R03595, EC 2.7.9.3). Catalysed by selenide, water dikinase: Sps1 (107165387).
O-Phosphoseryl-tRNA(Sec) + Selenophosphoric acid => L-Selenocysteinyl-tRNA(Sec). O-Phosphoseryl-tRNA(Sec) + Selenophosphoric acid + H2O <=> L-Selenocysteinyl-tRNA(Sec) + 2 Orthophosphate (R08224, EC 2.9.1.2). Catalysed by O-phospho-L-seryl-tRNASec:L-selenocysteinyl-tRNA synthase: SecS (107161826).
Selenate => Adenylyl selenate. ATP + Selenate <=> Diphosphate + Adenylyl selenate (R04929, EC 2.7.7.4). Catalysed by 3'-phosphoadenosine 5'-phosphosulfate synthase: Papss (107162772).
Se-Methyl-L-selenocysteine => Methaneselenol. Se-Methyl-L-selenocysteine + H2O <=> Pyruvate + Ammonia + Methaneselenol (R09366, EC 4.4.1.1, 4.4.1.13). Catalysed by kynurenine---oxoglutarate transaminase / cysteine-S-conjugate beta-lyase / glutamine---phenylpyruvate transaminase: 107161360, 107161381; cystathionine gamma-lyase: Cth (107169464), 107169465, 107170564.
Se-Methyl-L-selenocysteine => Methylselenopyruvate. Se-Methyl-L-selenocysteine + 4-Methylthio-2-oxobutanoic acid <=> Methylselenopyruvate + L-Methionine (R09373, EC 2.6.1.-). Catalysed by kynurenine---oxoglutarate transaminase / cysteine-S-conjugate beta-lyase / glutamine---phenylpyruvate transaminase: 107161360, 107161381.
L-Selenocystathionine => Selenohomocysteine. L-Selenocystathionine + H2O <=> Selenohomocysteine + Ammonia + Pyruvate (R04941, EC 4.4.1.13). Catalysed by kynurenine---oxoglutarate transaminase / cysteine-S-conjugate beta-lyase / glutamine---phenylpyruvate transaminase: 107161360, 107161381.
L-Selenomethionine => Methaneselenol. L-Selenomethionine + H2O <=> Methaneselenol + Ammonia + 2-Oxobutanoate (R04770, EC 4.4.1.1). Catalysed by cystathionine gamma-lyase: Cth, 107169465, 107170564.
L-Selenomethionine => Selenomethionyl-tRNA(Met). ATP + L-Selenomethionine + tRNA(Met) <=> AMP + Diphosphate + Selenomethionyl-tRNA(Met) (R04773, EC 6.1.1.10). Catalysed by methionyl-tRNA synthetase: MetRS (107164166), MetRS-m (107166654).
Selenite => Hydrogen selenide. Hydrogen selenide + 3 NADP+ + 3 H2O <=> Selenite + 3 NADPH + 5 H+ (R03596, EC 1.8.1.9). Catalysed by thioredoxin reductase (NADPH): Trxr1 (107174066).
Methylselenic acid => Methaneselenol. 2 NADPH + 2 H+ + Methylselenic acid <=> 2 NADP+ + 2 H2O + Methaneselenol (R09372, EC 1.8.1.9). Catalysed by thioredoxin reductase (NADPH): Trxr1.
